A KEGG organism pathway
Organism: Isoptericola halotolerans (Prokaryotes > Bacteria > Actinomycetota > Isoptericola)
The steps and any description are KEGG's general ones. This genome's genes are matched to them by orthology.
Only part of this genome's gene assignments is listed here.

Reactions
- D-Glucuronate <=> D-Fructuronate (R01482, EC 5.3.1.12). Catalysed by glucuronate isomerase: uxaC (UQW22_02060).
- D-Galacturonate <=> D-Tagaturonate (R01983, EC 5.3.1.12). Catalysed by glucuronate isomerase: uxaC.
- L-Xylulose <=> L-Xylulose 1-phosphate. ATP + L-Xylulose <=> ADP + L-Xylulose 1-phosphate (R01902, EC 2.7.1.5). Catalysed by rhamnulokinase: UQW22_01960.
- L-Xylulose <=> L-Lyxose (R01906, EC 5.3.1.-). Catalysed by L-rhamnose isomerase / sugar isomerase: rhaI (UQW22_01975).
- D-Xylose <=> D-Xylulose (R01432, EC 5.3.1.5). Catalysed by xylose isomerase: xylA (UQW22_09265).
- 2-Dehydro-3-deoxy-D-gluconate <=> (4S)-4,6-Dihydroxy-2,5-dioxohexanoate. 2-Dehydro-3-deoxy-D-gluconate + NAD+ <=> (4S)-4,6-Dihydroxy-2,5-dioxohexanoate + NADH + H+ (R01542, EC 1.1.1.127). Catalysed by 2-dehydro-3-deoxy-D-gluconate 5-dehydrogenase: kduD (UQW22_06245).
- D-Ribulose 5-phosphate <=> D-Xylulose 5-phosphate (R01529, EC 5.1.3.1). Catalysed by ribulose-phosphate 3-epimerase: rpe (UQW22_14505).
- L-Arabinose <=> L-Ribulose (R01761, EC 5.3.1.4). Catalysed by L-arabinose isomerase: araA (UQW22_00150).
- L-Ribulose 5-phosphate <=> D-Xylulose 5-phosphate (R05850, EC 5.1.3.4). Catalysed by L-ribulose-5-phosphate 4-epimerase: UQW22_00155.

The pathway described above: Pentose and glucuronate interconversions - Isoptericola halotolerans
KEGG pathway iha00040
Class: Metabolism > Carbohydrate metabolism
